Organism: Macaca mulatta

Receptors in cell-cell communication lists:
1. F11R: listed by ConnectomeDB2025; inferred from the human pair; PMID 25119047
2. ITGA4: listed by ConnectomeDB2025; inferred from the human pair; PMID 12070135
3. ITGB1: listed by ConnectomeDB2025; inferred from the human pair; PMID 12070135
4. JAM3: listed by ConnectomeDB2025; inferred from the human pair; PMID 12070135, 16093349, 24357068

Ligand: JAM2